Clusters of the STRING functional association network
Organism: Thermoproteus tenax Kra 1

Mixed, incl. Thioredoxin-like superfamily, and Pyridine nucleotide-disulphide oxidoreductase: trxA, ahpC, bcp, lpd-2, TTX_RS02195, TTX_RS02200, TTX_RS02235, TTX_RS02405, TTX_RS02410, TTX_RS02415, TTX_RS03320, arsB, troR, mntH, fur, TTX_RS04470, TTX_RS04475, TTX_RS04590, TTX_RS05125, TTX_RS05195, ccdA, trxA-2, noxA, TTX_RS06840, pdo, TTX_RS06850, TTX_RS06855, trxB, hipB, rhaT, TTX_RS08670, TTX_RS08765, TTX_RS08790, arsR, TTX_RS10615, TTX_RS09860
Mixed, incl. Detoxification, and Metal ion transport: trxA, ahpC, bcp, lpd-2, TTX_RS02195, TTX_RS02200, TTX_RS02235, TTX_RS02405, TTX_RS02410, TTX_RS02415, TTX_RS03320, arsB, troR, mntH, fur, TTX_RS04590, TTX_RS05125, TTX_RS05195, trxA-2, noxA, TTX_RS06840, pdo, TTX_RS06850, TTX_RS06855, trxB, arsR, TTX_RS10615, TTX_RS09860
Detoxification, and Nucleotide metabolism: trxA, ahpC, bcp, lpd-2, TTX_RS05195, trxA-2, noxA, TTX_RS06840, pdo, TTX_RS06850, TTX_RS06855, trxB, TTX_RS10615
Thioredoxin domain, and Pyridine nucleotide-disulphide oxidoreductase: trxA, ahpC, lpd-2, trxA-2, trxB
Nucleotide metabolism, and Peroxidase activity: noxA, TTX_RS06840, pdo, TTX_RS06850, TTX_RS06855
Mixed, incl. Metal ion transport, and TRASH domain: TTX_RS02195, TTX_RS02200, TTX_RS02235, TTX_RS02405, TTX_RS02410, TTX_RS02415, troR, mntH, fur, TTX_RS05125
Mixed, incl. FecCD transport family, and MarR-type HTH domain: TTX_RS02405, TTX_RS02410, TTX_RS02415, troR, fur
EamA domain, and DNA strand exchange activity: ccdA, hipB, rhaT, TTX_RS08765, TTX_RS08790
SUF system FeS cluster assembly, SufBD, and RimK-like ATP-grasp domain: rimK-2, TTX_RS04535, sufC, sufB, TTX_RS06910
Metalloprotease, and Antiporter activity: TTX_RS06210, TTX_RS06215, htpX1, yebQ, napA
Mixed, incl. Folate biosynthesis, and TRAM domain: TTX_RS00395, trzA-like, truA, TTX_RS00410, queE, exsB, TTX_RS03145, folP, TTX_RS03155, TTX_RS03160, miaB, TTX_RS04310, folE, TTX_RS07250, TTX_RS08555, TTX_1972, tauB, TTX_RS09525, TTX_RS09530, folE-2, ccmA, TTX_RS09545
Mixed, incl. Pteridine-containing compound metabolic process, and TRAM domain: TTX_RS00395, trzA-like, truA, TTX_RS00410, TTX_RS03145, folP, TTX_RS03155, TTX_RS03160, miaB, TTX_RS04310, folE, TTX_RS07250
Pteridine-containing compound biosynthetic process, and Diphosphotransferase activity: TTX_RS00395, folP, TTX_RS04310, folE, TTX_RS07250
Ribosomal protein: rps10p, infB, proS, rps26e, rpl5p, aef-2, rpl10p, rpl44e, rps19e, rpl39e, rpl31e, eif-1A, rps15p, rpl37ae, rps24e, rpl15e, rpl30p, rpl6p, rpl13e, rpl22p, rpl12p, rps19p, rps17p, rpl29p, rps3p, rps13p, rpl, rps9p, rpl13p, rpl18e, rps12p, rpl30e, rpl2p, rpl4p, rpl3p, rpl10e, rpl1p, rpl11p, rplxa, rps14p, rps8p, rpl32e, rpl19e, rpl18p, rps7p, rpl14e, rpl2p-2, rps2p, rpl37e, rps17e, rpl34e, rpl24e, rpl40e, eiF5A, rpl21e, rps4e
Ribosomal protein: rps10p, proS, rps26e, rpl5p, aef-2, rpl10p, rpl44e, rps19e, rpl31e, rps15p, rpl37ae, rps24e, rpl15e, rpl30p, rpl6p, rpl13e, rpl22p, rpl12p, rps19p, rps17p, rpl29p, rps3p, rps13p, rpl, rps9p, rpl13p, rpl18e, rps12p, rpl30e, rpl2p, rpl3p, rpl1p, rpl11p, rplxa, rps14p, rps8p, rpl32e, rpl19e, rpl18p, rps7p, rpl14e, rpl2p-2, rps2p, rpl37e, rps17e, rpl34e, rpl24e, rpl40e, eiF5A, rpl21e, rps4e
Mixed, incl. Queuine tRNA-ribosyltransferase-like, and Glycoside transport: TTX_1972, tauB, TTX_RS09525, TTX_RS09530, ccmA, TTX_RS09545
Mixed, incl. IMP biosynthesis enzyme PurP, and DapA-like: TTX_RS02615, pelA, TTX_RS10345, dapA, TTX_RS02630, TTX_RS02635, TTX_RS02640, TTX_RS02645, TTX_RS02650, TTX_RS10350
Ribosomal protein: proS, rps26e, rpl5p, aef-2, rpl10p, rpl44e, rps19e, rpl31e, rps15p, rpl37ae, rps24e, rpl15e, rpl30p, rpl6p, rpl13e, rpl22p, rps19p, rps17p, rpl29p, rps3p, rps13p, rpl, rps9p, rpl13p, rpl18e, rps12p, rpl30e, rpl2p, rpl3p, rpl1p, rpl11p, rplxa, rps14p, rps8p, rpl19e, rpl18p, rps7p, rpl14e, rpl2p-2, rps2p, rpl37e, rps17e, rpl34e, rpl40e, rpl21e, rps4e
Mixed, incl. DapA-like, and eRF1 domain 3: pelA, TTX_RS10345, dapA, TTX_RS02630, TTX_RS02635
Ribosomal protein: proS, rps26e, rpl5p, rpl10p, rpl44e, rps19e, rpl31e, rps15p, rpl37ae, rps24e, rpl15e, rpl30p, rpl6p, rpl13e, rpl22p, rps19p, rps17p, rpl29p, rps3p, rps13p, rpl, rps9p, rpl13p, rps12p, rpl30e, rpl2p, rpl3p, rpl1p, rpl11p, rplxa, rps14p, rps8p, rpl18p, rps7p, rpl14e, rpl2p-2, rps2p, rpl37e, rps17e, rpl40e, rps4e
Mixed, incl. Nicotinate and nicotinamide metabolism, and Coenzyme A biosynthetic process: TTX_RS01335, nadC, nadB, nadA, TTX_RS01495, nadM, TTX_RS10320, dfp, TTX_RS10325, pncB, nadE2, nadE1, TTX_RS03025, gabT, cobB, TTX_RS05055, TTX_RS05215, TTX_RS05220, apbA, nixA, panB, panD, nadE, mutT, TTX_RS06370, TTX_RS07695, ppnK, rhaT-2, TTX_RS08840, npdA, TTX_RS09735, TTX_RS09750, TTX_RS09830
Nicotinate and nicotinamide metabolism, and Coenzyme A biosynthetic process: TTX_RS01335, nadC, nadB, nadA, TTX_RS01495, nadM, TTX_RS10320, dfp, TTX_RS10325, pncB, nadE2, nadE1, TTX_RS03025, gabT, cobB, TTX_RS05055, TTX_RS05215, TTX_RS05220, apbA, nixA, panB, panD, nadE, mutT, TTX_RS06370, TTX_RS07695, ppnK, npdA
Nicotinate and nicotinamide metabolism: TTX_RS01335, nadC, nadB, nadA, TTX_RS01495, nadM, pncB, nadE2, nadE1, TTX_RS03025, cobB, nadE, TTX_RS07695, ppnK, npdA
Nicotinate and nicotinamide metabolism: TTX_RS01335, nadM, cobB, nadE, TTX_RS07695, ppnK, npdA
Nicotinate-nucleotide diphosphorylase (carboxylating) activity, and NAD biosynthetic process: nadC, nadB, nadA, TTX_RS01495, pncB
beta-Alanine metabolism, and Coenzyme A biosynthesis: gabT, TTX_RS05215, TTX_RS05220, apbA, panB, panD
Mixed, incl. RmlC-like jelly roll fold, and EamA domain: rhaT-2, TTX_RS08840, TTX_RS09735, TTX_RS09750, TTX_RS09830
Mixed, incl. HIT-like superfamily, and AMP metabolic process: TTX_RS02900, TTX_RS02905, hit, TTX_RS02915, TTX_RS02920, TTX_RS04160, TTX_RS06915, TTX_RS07125
Mixed, incl. Thiamine metabolism, and Methyltransferase domain: TTX_RS04800, TTX_RS04810, mmsB, sua5, TTX_RS04825, adkA, TTX_RS08380, TTX_RS08385, TTX_RS09025, cyaB, TTX_RS09810, TTX_RS09870, TTX_RS09875, thiL, TTX_RS09885, TTX_RS09890, TTX_RS09895, TTX_RS09905
Thiamine metabolism, and AAA domain: TTX_RS04800, adkA, TTX_RS09025, cyaB, TTX_RS09810, thiL
Elp3/MiaA/NifB-like, radical SAM core domain, and Membrane: TTX_RS09870, TTX_RS09875, TTX_RS09885, TTX_RS09890, TTX_RS09895
Mixed, incl. Ribonuclease P complex, and tRNA wobble uridine modification: TTX_RS04490, TTX_0933, TTX_RS04505, TTX_RS04515, TTX_RS04520, TTX_RS04525, TTX_RS06785, TTX_RS06790, cc1, TTX_RS06870, act, TTX_RS06890, TTX_RS06895, hat, TTX_1552a, nnrD, taw1, TTX_RS09800
Mixed, incl. Ribonuclease P complex, and tRNA wobble uridine modification: TTX_RS04490, TTX_0933, TTX_RS04505, TTX_RS04515, TTX_RS04520, TTX_RS04525, TTX_RS06870, act, TTX_RS06890, TTX_RS06895, hat, TTX_1552a
Ribonuclease P complex, and RNA binding: TTX_RS04505, TTX_RS04515, TTX_RS04520, TTX_RS04525, TTX_1552a
tRNA wobble uridine modification, and CoA-transferase family III: TTX_RS06870, act, TTX_RS06890, TTX_RS06895, hat
Mixed, incl. Racemase and epimerase activity, and Radical SAM superfamily: TTX_RS06785, TTX_RS06790, cc1, nnrD, taw1, TTX_RS09800
RNA splicing, via endonucleolytic cleavage and ligation, and Ureohydrolase domain superfamily: rtcB, TTX_RS07310, endA, TTX_RS07675, TTX_RS07685, TTX_RS09150
Mixed, incl. External encapsulating structure organization, and Nucleotide-diphospho-sugar transferases: snt-6, TTX_RS03370, TTX_RS03465, TTX_RS03470, TTX_RS03480, dys, gpt, TTX_RS03495, TTX_RS03500, TTX_RS05015, TTX_RS10505, TTX_RS06325, TTX_1323a, TTX_RS06330, TTX_RS06335, TTX_RS06340, TTX_RS06345, TTX_RS06350, rfbC, rfbD, rfbB, rfbA, galE-2, TTX_RS06405, TTX_RS06425, TTX_1345a, TTX_RS06440, TTX_RS06450, TTX_RS06455, TTX_RS06460, TTX_RS06465, TTX_RS06470, TTX_RS10685, TTX_RS10690, TTX_RS06485, TTX_RS06490, TTX_RS06495, TTX_RS06500, TTX_RS06505, TTX_RS06510, TTX_RS06515, TTX_RS06520, TTX_RS06530, TTX_RS06535, TTX_RS06540, TTX_RS06545, TTX_RS06550, TTX_1369, TTX_RS06560, TTX_RS06565, TTX_RS06570, TTX_RS06575, TTX_RS06580, snt-4, TTX_RS08305, wecC, TTX_RS09005
Mixed, incl. S-layer organization, and Polyketide sugar unit biosynthesis: snt-6, TTX_RS03370, TTX_RS05015, TTX_RS10505, TTX_RS06325, TTX_1323a, TTX_RS06330, TTX_RS06335, TTX_RS06340, TTX_RS06345, TTX_RS06350, rfbC, rfbD, rfbB, rfbA, galE-2, TTX_RS06405, TTX_RS06425, TTX_1345a, TTX_RS06440, TTX_RS06450, TTX_RS06455, TTX_RS06460, TTX_RS06465, TTX_RS06470, TTX_RS10685, TTX_RS10690, TTX_RS06485, TTX_RS06490, TTX_RS06495, TTX_RS06500, TTX_RS06505, TTX_RS06510, TTX_RS06515, TTX_RS06520, TTX_RS06530, TTX_RS06535, TTX_RS06540, TTX_RS06545, TTX_RS06550, TTX_1369, TTX_RS06560, TTX_RS06565, TTX_RS06570, TTX_RS06575, TTX_RS06580, snt-4, TTX_RS08305, wecC, TTX_RS09005
Mixed, incl. S-layer organization, and Polyketide sugar unit biosynthesis: snt-6, TTX_RS03370, TTX_RS05015, TTX_RS06340, TTX_RS06345, TTX_RS06350, rfbC, rfbD, rfbB, rfbA, galE-2, TTX_RS06405, TTX_RS06425, TTX_1345a, TTX_RS06440, TTX_RS06450, TTX_RS06455, TTX_RS06460, TTX_RS06465, TTX_RS06470, TTX_RS10685, TTX_RS10690, TTX_RS06485, TTX_RS06490, TTX_RS06495, TTX_RS06500, TTX_RS06505, TTX_RS06510, TTX_RS06515, TTX_RS06520, TTX_RS06530, TTX_RS06535, TTX_RS06540, TTX_RS06545, TTX_RS06550, TTX_1369, TTX_RS06560, TTX_RS06565, TTX_RS06570, TTX_RS06575, TTX_RS06580, snt-4, TTX_RS08305, wecC, TTX_RS09005
